Glycolysis in Streptomyces genisteinicus

Class: Carbohydrate degradation. Proteins placed by automatic annotation (unreviewed entries).

Sub-pathway: D-glyceraldehyde 3-phosphate and glycerone phosphate from D-glucose
Step 2 of 4: glucose-6-phosphate isomerase (EC 5.3.1.9). Genes: pgi (IAG43_07105, A0A7H0I3B0)
  alpha-D-glucose 6-phosphate = beta-D-fructose 6-phosphate [RHEA:11816]
Step 3 of 4: 6-phosphofructokinase (EC 2.7.1.11). Genes: pfkA (IAG43_03595, A0A7H0HNI3), pfkA (IAG43_22160, A0A7H0HXU8)
  beta-D-fructose 6-phosphate + ATP = beta-D-fructose 1,6-bisphosphate + ADP + H(+) [RHEA:16109]
Step 4 of 4: fructose-bisphosphate aldolase (EC 4.1.2.13). Genes: fbaA (IAG43_16565, A0A7H0HUZ4)
  beta-D-fructose 1,6-bisphosphate = D-glyceraldehyde 3-phosphate + dihydroxyacetone phosphate [RHEA:14729]

Sub-pathway: D-glyceraldehyde 3-phosphate from glycerone phosphate
Step 1 of 1: triose-phosphate isomerase (EC 5.3.1.1). Genes: tpiA (IAG43_07120, A0A7H0HQB5)
  D-glyceraldehyde 3-phosphate = dihydroxyacetone phosphate [RHEA:18585]

Sub-pathway: pyruvate from D-glyceraldehyde 3-phosphate
Step 2 of 5: phosphoglycerate kinase (EC 2.7.2.3). Genes: pgk (IAG43_07125, A0A7H0HQB6)
  (2R)-3-phosphoglycerate + ATP = (2R)-3-phospho-glyceroyl phosphate + ADP [RHEA:14801]
Step 3 of 5: phosphoglycerate mutase (2,3-diphosphoglycerate-dependent) (EC 5.4.2.11); phosphoglycerate mutase (2,3-diphosphoglycerate-independent) (EC 5.4.2.12). Genes: gpmA (IAG43_14215, A0A7H0HTV4)
  (2R)-2-phosphoglycerate = (2R)-3-phosphoglycerate [RHEA:15901]
Step 4 of 5: phosphopyruvate hydratase (EC 4.2.1.11). Genes: eno (IAG43_12545, A0A7H0HT15)
  (2R)-2-phosphoglycerate = phosphoenolpyruvate + H2O [RHEA:10164]
Step 5 of 5: pyruvate kinase (EC 2.7.1.40). Genes: pyk (IAG43_07410, A0A7H0HQG6), pyk (IAG43_22145, A0A7H0HXU5)
  pyruvate + ATP = phosphoenolpyruvate + ADP + H(+) [RHEA:18157]
